Porphyrin metabolism - Wielerella bovis
KEGG pathway wbo00860
Organism: Wielerella bovis (Prokaryotes > Bacteria > Betaproteobacteria > Wielerella)
Derived from the reference map by orthology, which does not show that the pathway is active here.
Class: Metabolism > Metabolism of cofactors and vitamins

Porphyrins are a group of chemical compounds with the backbone ring structure consisting of four linked pyrrole units. Metal complexes of porphyrins, as well as those of corrinoids with the one-carbon shorter ring structure, play important biological roles. They include iron-containing heme, magnesium-containing chlorophyll, nickel-containing coenzyme F430 and cobalt-containing cobamide (such as vitamin B12 coenzyme) as shown in this map.

## Heme biosynthesis, plants and bacteria, glutamate => heme (module M00121, complete in this genome)
1. L-Glutamate => L-Glutamyl-tRNA(Glu). tRNA(Glu) + L-Glutamate + ATP <=> L-Glutamyl-tRNA(Glu) + Diphosphate + AMP (R05578, EC 6.1.1.17). Catalysed by glutamyl-tRNA synthetase: gltX (MIS45_05170).
2. L-Glutamyl-tRNA(Glu) => (S)-4-Amino-5-oxopentanoate. L-Glutamyl-tRNA(Glu) + NADPH + H+ <=> (S)-4-Amino-5-oxopentanoate + tRNA(Glu) + NADP+ (R04109, EC 1.2.1.70). Catalysed by glutamyl-tRNA reductase: hemA (MIS45_00445).
3. (S)-4-Amino-5-oxopentanoate => 5-Aminolevulinate. 5-Aminolevulinate <=> (S)-4-Amino-5-oxopentanoate (R02272, EC 5.4.3.8). Catalysed by glutamate-1-semialdehyde 2,1-aminomutase: hemL (MIS45_00720).
4. 5-Aminolevulinate => Porphobilinogen. 2 5-Aminolevulinate <=> Porphobilinogen + 2 H2O (R00036, EC 4.2.1.24). Catalysed by porphobilinogen synthase: hemB (MIS45_09920).
5. Porphobilinogen => Hydroxymethylbilane. 4 Porphobilinogen + H2O <=> Hydroxymethylbilane + 4 Ammonia (R00084, EC 2.5.1.61). Catalysed by hydroxymethylbilane synthase: hemC (MIS45_06255).
6. Hydroxymethylbilane => Uroporphyrinogen III. Hydroxymethylbilane <=> Uroporphyrinogen III + H2O (R03165, EC 4.2.1.75). Catalysed by uroporphyrinogen-III synthase: MIS45_06265.
7. Uroporphyrinogen III => Coproporphyrinogen III. Uroporphyrinogen III <=> Coproporphyrinogen III + 4 CO2 (R03197, EC 4.1.1.37). Catalysed by uroporphyrinogen decarboxylase: hemE (MIS45_03270).
8. Coproporphyrinogen III => Protoporphyrinogen IX. Coproporphyrinogen III + 2 S-Adenosyl-L-methionine <=> Protoporphyrinogen IX + 2 CO2 + 2 L-Methionine + 2 5'-Deoxyadenosine (R06895, EC 1.3.98.3). Catalysed by oxygen-independent coproporphyrinogen III oxidase: hemN (MIS45_08540).
9. Protoporphyrinogen IX => Protoporphyrin. Protoporphyrinogen IX + 3 Quinone <=> Protoporphyrin + 3 Hydroquinone (R09489, EC 1.3.5.3). Catalysed by menaquinone-dependent protoporphyrinogen oxidase: hemG (MIS45_04175).
10. Protoporphyrin => Heme. Protoporphyrin + Fe2+ <=> Heme + 2 H+ (R00310, EC 4.98.1.1). Catalysed by protoporphyrin/coproporphyrin ferrochelatase: hemH (MIS45_05985).

## Further reactions
Uroporphyrinogen III => Precorrin 2. 2 S-Adenosyl-L-methionine + Uroporphyrinogen III <=> 2 S-Adenosyl-L-homocysteine + Precorrin 2 (R03194, EC 2.1.1.107). Catalysed by uroporphyrin-III C-methyltransferase: MIS45_06270.
Coproporphyrin III => Fe-coproporphyrin III. Fe-coproporphyrin III + 2 H+ <=> Coproporphyrin III + Fe2+ (R11329, EC 4.99.1.9). Catalysed by protoporphyrin/coproporphyrin ferrochelatase: hemH.
Uroporphyrinogen I => Coproporphyrinogen I. Uroporphyrinogen I <=> Coproporphyrinogen I + 4 CO2 (R04972, EC 4.1.1.37). Catalysed by uroporphyrinogen decarboxylase: hemE.
Fe2+ => Fe3+. Oxygen + 4 Fe2+ + 4 H+ <=> 4 Fe3+ + 2 H2O (R00078, EC 1.16.3.1). Catalysed by bacterioferritin: bfr (MIS45_08245), bfr (MIS45_08250).
Heme => Biliverdin-IX-delta + Fe2+. Heme + 3 Reduced acceptor + 3 Oxygen <=> Biliverdin-IX-delta + CO + Fe2+ + 3 Acceptor + 3 H2O (R11816, EC 1.14.99.58). Catalysed by heme oxygenase (biliverdin-IX-beta and delta-forming): MIS45_01425.
Heme => Biliverdin-IX-beta + Fe2+. Heme + 3 Reduced acceptor + 3 Oxygen <=> Biliverdin-IX-beta + CO + Fe2+ + 3 Acceptor + 3 H2O (R11817, EC 1.14.99.58). Catalysed by heme oxygenase (biliverdin-IX-beta and delta-forming): MIS45_01425.

## Modules complete in this genome
Heme biosynthesis, plants and bacteria, glutamate => heme (M00121)
